One subsystem of Path2Models BMID000000142240, a genome-scale metabolic model of Ajellomyces capsulata (strain NAm1 / WU24): 10 reactions and 16 genes.
The model assigns no subsystems; reactions are grouped by the KEGG pathway of their KEGG reaction, so a group may be only a fragment of its pathway. Arrows are two-way because the pipeline did not curate directions.

1. Phenylpyruvate:oxygen oxidoreductase (hydroxylating,decarboxylating), EC 1.13.11.27
   CO(2) + (2-hydroxyphenyl)acetate ⇌ keto-phenylpyruvate + dioxygen  (intracellular)
   Genes: HCAG_01683 or HCAG_05719
   KEGG R01372

2. Phenethylamine:oxygen oxidoreductase (deaminating), EC 1.4.3.21, 1.4.3.22, 1.4.3.4, 1.4.3.6
   H2O + dioxygen + phenylethylamine ⇌ NH4(+) + hydrogen peroxide + phenylacetaldehyde  (intracellular)
   Genes: HCAG_01864 or HCAG_07191 or HCAG_07301 or HCAG_07466
   KEGG R02613

3. 2-phenylacetamide amidohydrolase, EC 3.5.1.4
   H(+) + H2O + 2-phenylacetamide ⇌ H(+) + NH4(+) + phenylacetate  (intracellular)
   Genes: HCAG_04927 or HCAG_05878 or HCAG_06456
   KEGG R02540

4. L-phenylalanine:NAD+ oxidoreductase (deaminating), EC 1.4.1.20, 1.4.1.9
   H2O + NAD(+) + L-phenylalanine ⇌ H(+) + NADH(2-) + NH4(+) + keto-phenylpyruvate  (intracellular)
   Genes: HCAG_04617 or HCAG_06102 or HCAG_06729 or HCAG_08678
   KEGG R00688

5. R05487, EC 1.14.13.-
   H2O + (2-hydroxyphenyl)acetate + NAD(+) ⇌ H(+) + NADH(2-) + dioxygen + phenylacetate  (intracellular)
   Genes: HCAG_01861
   KEGG R05487

6. (S)-3-hydroxyacyl-CoA:NAD+ oxidoreductase, EC 1.1.1.157, 1.1.1.35
   H(+) + NADH(2-) + 3-oxoadipyl-CoA(5-) ⇌ 3-hydroxyadipyl-CoA + NAD(+)  (intracellular)
   Genes: HCAG_07725
   KEGG R06941

7. (3S)-3-hydroxyacyl-CoA hydro-lyase, EC 4.2.1.17
   H2O + 2,3-didehydroadipoyl-CoA ⇌ 3-hydroxyadipyl-CoA  (intracellular)
   Genes: HCAG_08058
   KEGG R06942

8. L-Phenylalanine:oxygen oxidoreductase (deaminating), EC 1.4.3.2
   H2O + dioxygen + L-phenylalanine ⇌ NH4(+) + keto-phenylpyruvate + hydrogen peroxide  (intracellular)
   Genes: HCAG_04617 or HCAG_06102 or HCAG_06729 or HCAG_08678
   KEGG R00689

9. L-Phenylalanine:2-oxoglutarate aminotransferase, EC 2.6.1.1, 2.6.1.24, 2.6.1.42, 2.6.1.5, 2.6.1.57, 2.6.1.58, 2.6.1.60, 2.6.1.7, 2.6.1.9
   2-oxoglutarate + L-phenylalanine ⇌ keto-phenylpyruvate + L-glutamate  (intracellular)
   Genes: HCAG_04617 or HCAG_06729 or HCAG_06102 or HCAG_08678
   KEGG R00694

10. L-phenylalanine:pyruvate aminotransferase, EC 2.6.1.58
   pyruvate + L-phenylalanine ⇌ keto-phenylpyruvate + L-alanine zwitterion  (intracellular)
   Genes: HCAG_04617 or HCAG_06102 or HCAG_06729 or HCAG_08678
   KEGG R00692

Genes: HCAG_01864, HCAG_07191, HCAG_07301, HCAG_07466, HCAG_01683, HCAG_05719, HCAG_04617, HCAG_06729, HCAG_06102, HCAG_08678, HCAG_04927, HCAG_05878, HCAG_06456, HCAG_01861, HCAG_07725, HCAG_08058

Subsystem: Phenylalanine metabolism